Fatty acid beta-oxidation in Oceaniovalibus guishaninsula JLT2003

Class: Lipid metabolism. Proteins placed by automatic annotation (unreviewed entries).

Member: 3-hydroxyacyl-CoA dehydrogenase (EC 1.1.1.35). Genes: OCGS_0566 (K2GS88), OCGS_1156 (K2HBC5)
  a (3S)-3-hydroxyacyl-CoA + NAD(+) = a 3-oxoacyl-CoA + NADH + H(+) [RHEA:22432]
